# F511_07960 targets

Organism: Dorcoceras hygrometricum
Source: PlantRegMap
Method: promoter motif matches that lie in conserved elements or pass the FunTFBS conservation filter

Targets with a functional binding site (FunTFBS) (77):
F511_01364, F511_01762, F511_02537, F511_02740, F511_06159, F511_07625, F511_08869, F511_11163, F511_12608, F511_12776, F511_14655, F511_15684, F511_15889, F511_16189, F511_16608, F511_17915, F511_18240, F511_18606, F511_19264, F511_20415, F511_20611, F511_20761, F511_20893, F511_22067, F511_22484,
F511_22624, F511_23263, F511_23289, F511_23511, F511_24356, F511_24475, F511_25972, F511_26101, F511_26368, F511_27716, F511_27774, F511_28138, F511_28673, F511_29024, F511_29049, F511_29228, F511_29339, F511_29343, F511_29723, F511_30566, F511_30569, F511_30586, F511_30605, F511_31009, F511_31568,
F511_31953, F511_32242, F511_32390, F511_33518, F511_33688, F511_33794, F511_33798, F511_34037, F511_34213, F511_35421, F511_35764, F511_35904, F511_36801, F511_36927, F511_37007, F511_37273, F511_37522, F511_37948, F511_37949, F511_38788, F511_38933, F511_39085, F511_39281, F511_39838, F511_40894,
F511_41162, F511_42854

Targets with a motif in a conserved element (212):
F511_31685, F511_12101, F511_25170, F511_25506, F511_11672, F511_07363, F511_19067, F511_29269, F511_24477, F511_32663, F511_38977, F511_02193, F511_08188, F511_39094, F511_05435, F511_02515, F511_06644, F511_13455, F511_23806, F511_34153, F511_22763, F511_05102, F511_32107, F511_42375, F511_11831,
F511_37303, F511_27516, F511_20589, F511_01885, F511_08637, F511_17889, F511_24646, F511_19485, F511_23430, F511_18037, F511_33388, F511_01207, F511_23711, F511_05603, F511_33576, F511_17709, F511_10881, F511_36068, F511_13687, F511_13545, F511_42244, F511_14401, F511_15298, F511_08247, F511_20618,
F511_21894, F511_00687, F511_19657, F511_40625, F511_29528, F511_34913, F511_13803, F511_03350, F511_40954, F511_03875, F511_16874, F511_05420, F511_42053, F511_19330, F511_20277, F511_03812, F511_40611, F511_40496, F511_34027, F511_02889, F511_31133, F511_29685, F511_21654, F511_28030, F511_01003,
F511_14171, F511_16815, F511_33800, F511_23384, F511_30588, F511_24322, F511_10625, F511_31086, F511_35131, F511_39365, F511_18612, F511_12803, F511_13902, F511_35571, F511_38443, F511_28884, F511_24509, F511_37062, F511_19857, F511_12653, F511_03957, F511_17866, F511_14839, F511_15885, F511_09231,
F511_06126, F511_25520, F511_05859, F511_14838, F511_03831, F511_37099, F511_35592, F511_32544, F511_40605, F511_39438, F511_03802, F511_19760, F511_15895, F511_15324, F511_02197, F511_16921, F511_01862, F511_31562, F511_23307, F511_31493, F511_12036, F511_10298, F511_40095, F511_02447, F511_16433,
F511_11769, F511_20851, F511_36701, F511_37895, F511_29136, F511_22917, F511_04572, F511_14408, F511_36949, F511_16883, F511_05502, F511_07214, F511_20304, F511_34420, F511_14379, F511_32837, F511_31055, F511_39458, F511_27405, F511_02167, F511_20545, F511_03740, F511_41475, F511_16058, F511_41610,
F511_24658, F511_41603, F511_07706, F511_25874, F511_19157, F511_00859, F511_31863, F511_26314, F511_41921, F511_34328, F511_35382, F511_34587, F511_23702, F511_30044, F511_24201, F511_38942, F511_22477, F511_02839, F511_04816, F511_29724, F511_05305, F511_11468, F511_16873, F511_00487, F511_29341,
F511_16453, F511_17636, F511_26400, F511_34426, F511_23632, F511_02264, F511_00479, F511_42766, F511_07948, F511_34911, F511_23241, F511_07963, F511_36335, F511_05441, F511_00995, F511_02028, F511_24648, F511_36092, F511_26311, F511_16785, F511_02517, F511_20171, F511_27117, F511_20123, F511_41418,
F511_07968, F511_13549, F511_09599, F511_00713, F511_28382, F511_37964, F511_02251, F511_38000, F511_28373, F511_14360, F511_25018, F511_23701
